RNA processing > pre-mRNA splicing > U2-type-intron-specific major spliceosome > U4/U6 small nuclear ribonucleoprotein particle (snRNP) > protein factor (PRPF4)
Triticum aestivum, MapMan bin assignment (PLAZA 5.0)

Identifier: 16.2.1.3.2
Parent bin: RNA processing > pre-mRNA splicing > U2-type-intron-specific major spliceosome > U4/U6 small nuclear ribonucleoprotein particle (snRNP)

Genes assigned to this bin (6):
- LOC123044268 (U4/U6 small nuclear ribonucleoprotein PRP4-like protein)
- LOC123085934 (U4/U6 small nuclear ribonucleoprotein PRP4-like protein)
- LOC123092118 (U4/U6 small nuclear ribonucleoprotein PRP4-like protein)
- LOC123097378 (U4/U6 small nuclear ribonucleoprotein PRP4-like protein)
- TraesCS2A03G0364800
- TraesCS2D03G0381500
